# NBPF6
Organism: Homo sapiens
Evidence: text mining, prediction, high-throughput screens or automatic expansion of pathway diagrams; not curated as such by hand
Identifier: Q5VWK0
Protein name: NBPF family member NBPF6

Text-mined or predicted regulation:
Transcription factors without a cited paper, each regulates transcription of NBPF6: CTCF, E2F1, EGR1, FOXA1, GATA3, STAT1 [PAZAR, DoRothEA confidence D]

Intercellular roles and location: intracellular